A KEGG organism pathway
Organism: Pseudomonas sp. StFLB209 (Prokaryotes > Bacteria > other Gammaproteobacteria > Pseudomonas)
Derived from the reference map by orthology, which does not show that the pathway is active here.

Reaction sequence 1:
1) L-Aspartate => Iminoaspartate. L-Aspartate + Oxygen <=> Iminoaspartate + Hydrogen peroxide (R00481, EC 1.4.3.16). Catalysed by L-aspartate oxidase: PSCI_3031.
2) Iminoaspartate => Quinolinate. Quinolinate + 2 H2O + Orthophosphate <=> Iminoaspartate + Glycerone phosphate (R04292, EC 2.5.1.72). Catalysed by quinolinate synthase: PSCI_3274.
3) Quinolinate => Nicotinate D-ribonucleotide. Nicotinate D-ribonucleotide + Diphosphate + CO2 <=> Quinolinate + 5-Phospho-alpha-D-ribose 1-diphosphate (R03348, EC 2.4.2.19). Catalysed by nicotinate-nucleotide pyrophosphorylase (carboxylating): PSCI_2779.
4) Nicotinate D-ribonucleotide <=> Deamino-NAD+. ATP + Nicotinate D-ribonucleotide <=> Diphosphate + Deamino-NAD+ (R03005, EC 2.7.7.18). Catalysed by nicotinate-nucleotide adenylyltransferase: nadD (PSCI_2571), PSCI_4522.
5) Deamino-NAD+ => NAD+. ATP + Deamino-NAD+ + Ammonia <=> AMP + Diphosphate + NAD+ (R00189, EC 6.3.1.5). Catalysed by NAD+ synthase: nadE (PSCI_2385), nadE (PSCI_4519).

Further reactions:
Succinate semialdehyde => Succinate. Succinate semialdehyde + NAD+ + H2O <=> Succinate + NADH + H+ (R00713, EC 1.2.1.16, 1.2.1.24). Catalysed by succinate-semialdehyde dehydrogenase / glutarate-semialdehyde dehydrogenase: gabD (PSCI_1952), PSCI_3974; succinate-semialdehyde dehydrogenase: PSCI_5021.
Succinate semialdehyde => Succinate. Succinate semialdehyde + NADP+ + H2O <=> Succinate + NADPH + H+ (R00714, EC 1.2.1.16, 1.2.1.79). Catalysed by succinate-semialdehyde dehydrogenase / glutarate-semialdehyde dehydrogenase: gabD, PSCI_3974; succinate-semialdehyde dehydrogenase: PSCI_5021.
Nicotinate D-ribonucleotide <=> Nicotinate. Nicotinate D-ribonucleotide + Diphosphate + ADP + Orthophosphate <=> Nicotinate + 5-Phospho-alpha-D-ribose 1-diphosphate + ATP + H2O + H+ (R01724, EC 6.3.4.21). Catalysed by nicotinate phosphoribosyltransferase: PSCI_2386, pncB_2 (PSCI_4520).
Nicotinate D-ribonucleotide => Nicotinate D-ribonucleoside. Nicotinate D-ribonucleotide + H2O <=> Nicotinate D-ribonucleoside + Orthophosphate (R03346, EC 3.1.3.5). Catalysed by 5'/3'-nucleotidase: surE (PSCI_3181).
Deamino-NAD+ => Nicotinate D-ribonucleotide. Deamino-NAD+ + H2O <=> AMP + Nicotinate D-ribonucleotide (R03004, EC 3.6.1.22, 3.6.1.9). Catalysed by NAD+ diphosphatase: nudC (PSCI_4319); nucleoside triphosphate diphosphatase: mazG (PSCI_0395).
Nicotinamide => Nicotinate. Nicotinamide + H2O <=> Nicotinate + Ammonia (R01268, EC 3.5.1.19). Catalysed by nicotinamidase/pyrazinamidase: PSCI_4521, PSCI_5240.
NAD+ => Nicotinamide D-ribonucleotide. NAD+ + H2O <=> AMP + Nicotinamide D-ribonucleotide (R00103, EC 3.6.1.22, 3.6.1.9). Catalysed by NAD+ diphosphatase: nudC; nucleoside triphosphate diphosphatase: mazG.
Nicotinamide D-ribonucleotide <=> NAD+. ATP + Nicotinamide D-ribonucleotide <=> Diphosphate + NAD+ (R00137, EC 2.7.7.18). Catalysed by nicotinate-nucleotide adenylyltransferase: nadD, PSCI_4522.
NAD+ => NADP+. ATP + NAD+ <=> ADP + NADP+ (R00104, EC 2.7.1.23). Catalysed by NAD+ kinase: ppnK (PSCI_5551).
NAD+ <=> NADP+. NADPH + NAD+ <=> NADP+ + NADH (R00112, EC 1.6.1.1). Catalysed by NAD(P) transhydrogenase: PSCI_3766.
NAD+ => Nicotinamide. NAD+ + Histone N6-acetyl-L-lysine + H2O <=> Nicotinamide + Histone-L-lysine + O-Acetyl-ADP-ribose + H+ (R10633, EC 2.3.1.286). Catalysed by NAD-dependent protein deacetylase/lipoamidase: PSCI_0386, PSCI_4447.
NAD+ => Nicotinamide. NAD+ + Protein N6-acetyl-L-lysine + H2O <=> Nicotinamide + Protein lysine + O-Acetyl-ADP-ribose + H+ (R10634, EC 2.3.1.286). Catalysed by NAD-dependent protein deacetylase/lipoamidase: PSCI_0386, PSCI_4447.
NAD+ <=> NADP+. NADPH + NAD+ + H+ <=> NADP+ + NADH + H+ (R13176, EC 7.1.1.1). Catalysed by proton-translocating NAD(P)+ transhydrogenase subunit alpha: PSCI_1877, PSCI_1878; proton-translocating NAD(P)+ transhydrogenase subunit beta: PSCI_1876.
Nicotinamide D-ribonucleotide => Nicotinate D-ribonucleotide. Nicotinamide D-ribonucleotide + H2O <=> Nicotinate D-ribonucleotide + Ammonia (R02322, EC 3.5.1.42). Catalysed by nicotinamide-nucleotide amidase: PSCI_3187.
Nicotinamide D-ribonucleotide => Nicotinamide-beta-riboside. Nicotinamide D-ribonucleotide + H2O <=> Nicotinamide-beta-riboside + Orthophosphate (R02323, EC 3.1.3.5). Catalysed by 5'/3'-nucleotidase: surE.

The pathway described above: Nicotinate and nicotinamide metabolism - Pseudomonas sp. StFLB209
KEGG pathway pses00760
Class: Metabolism > Metabolism of cofactors and vitamins

Modules complete in this genome:
NAD biosynthesis, aspartate => quinolinate => NAD (M00115)
